LPS lipid A biosynthesis in Pedobacter xixiisoli

Class: Bacterial outer membrane biogenesis. Proteins placed by automatic annotation (unreviewed entries).

Member: UDP-3-O-(3-hydroxymyristoyl)glucosamine N-acyltransferase (EC 2.3.1.191). Genes: lpxD (SAMN06297358_3695, A0A286ADQ5)
  a UDP-3-O-[(3R)-3-hydroxyacyl]-alpha-D-glucosamine + a (3R)-hydroxyacyl-[ACP] = a UDP-2-N,3-O-bis[(3R)-3-hydroxyacyl]-alpha-D-glucosamine + holo-[ACP] + H(+) [RHEA:53836]
